ABC transporters - Natrialba magadii
KEGG pathway nmg02010
Organism: Natrialba magadii (Prokaryotes > Archaea > Methanobacteriota > Natrialba)
Derived from the reference map by orthology, which does not show that the pathway is active here.
Class: Environmental Information Processing > Membrane transport

## Interactions and regulation (reference wiring, genes placed by orthology)
  Key: -> activation, -| inhibition, => induced expression, =| repressed expression, --- binding, -+- dissociation, ..> indirect effect, -/- lost interaction, ... state change.
  Orthophosphate is linked to the complex of pstB1/pstB2/Nmag_2546 [pstB] + pstA1/pstA2/Nmag_2547 [pstA] + pstC1/pstC2/Nmag_2548 [pstC] + pstS1/pstS2/Nmag_2549 [pstS] (relation type not given)
  Tungstate is linked to the complex of tupC + tupB + tupA (relation type not given)
  Orthophosphoric monoester is linked to the complex of phnC1/phnC2/phnC3 + phnE1 group (phnE1, phnE2, phnE3, phnE4) + phnD1/phnD2/phnD3 (relation type not given)
  Spermidine/Putrescine is linked to the complex of Nmag_0082 [potA] group (Nmag_0082 [potA], Nmag_0101 [potA], Nmag_0320 [potA], Nmag_3852 [potA], Nmag_3862 [potA]) + Nmag_0083 [potB] group (Nmag_0083 [potB], Nmag_0102 [potB], Nmag_0321 [potB], Nmag_3853 [potB], Nmag_3863 [potB]) + Nmag_0084 [potC] group (Nmag_0084 [potC], Nmag_0103 [potC], Nmag_0322 [potC], Nmag_3854 [potC]) + Nmag_0081 [potD] group (Nmag_0081 [potD], Nmag_0096 [potD], Nmag_0100 [potD], Nmag_0104 [potD], Nmag_0106 [potD], Nmag_0319 [potD], Nmag_3851 [potD], Nmag_3861 [potD]) (relation type not given)
  Thiamine is linked to the complex of thiQ + thiP + thiB1/thiB2 (relation type not given)
  Fe3+ is linked to the complex of sfuBC2/Nmag_3222 [afuC] + sfuBC2/sfuB1 + sfuA2/sfuA1 (relation type not given)
  Maltose/Maltodextrin is linked to tsgD group (tsgD, Nmag_1150 [msmX], Nmag_2238 [msmX], Nmag_3878 [msmX]) (relation type not given)
  Galactose oligosaccharide/Cyclomaltodextrin/Maltodextrin is linked to the complex of tsgD group + Nmag_1153 [ganQ] + Nmag_1152 [ganP] + Nmag_1151 [cycB] (relation type not given)
  L-Valine/L-Leucine/L-Isoleucine is linked to the complex of livF2/livF1 + livG2/livG1 + livM2/livM1 + livH2/livH1 + livJ2/Nmag_1254 [livK]/Nmag_1387 [livK] (relation type not given)
  Melibiose/Raffinose/Isomaltotriose is linked to tsgD group (relation type not given)
  Mannitol/D-Sorbitol is linked to tsgD group (relation type not given)
  Sucrose/Maltose/alpha,alpha-Trehalose is linked to tsgD group (relation type not given)
  alpha,alpha-Trehalose/Maltose is linked to the complex of tsgC + tsgB + tsgA (relation type not given)
  Cellobiose is linked to tsgD group (relation type not given)
  alpha-1,5-L-Arabinobiose/alpha-1,5-L-Arabinotriose/alpha-1,5-L-Arabinotetraose is linked to tsgD group (relation type not given)
  Chitobiose is linked to tsgD group (relation type not given)
  D-Glucose/D-Mannose is linked to tsgD group (relation type not given)
  Zinc cation is linked to the complex of znuC1/znuC3 + znuB1/znuB2/znuB3 + znuA1/znuA2/znuA3 (relation type not given)
  Biotin is linked to the complex of bioN + bioM + bioY (relation type not given)
  Biotin is linked to bioY (relation type not given)

## Genes
  tupA (Nmag_3965): ABC-type transport system periplasmic substrate-binding protein (probable substrate tungstate) [K05772]
  tupB (Nmag_3966): ABC-type transport system permease protein (probable substrate tungstate) [K05773]
  tupC (Nmag_3967): ABC-type transport system ATP-binding protein (probable substrate tungstate) [K06857; EC 7.3.2.6]
  sfuA2 (Nmag_1462): ABC-type transport system periplasmic substrate-binding protein (probable substrate iron) [K02012]
  sfuA1 (Nmag_1923): ABC-type transport system periplasmic substrate-binding protein (probable substrate iron) [K02012]
  sfuBC2 (Nmag_1463): ABC-type transport system ATP-binding/permease protein (probable substrate iron) [K02010, K02011; EC 7.2.2.7]
  sfuB1 (Nmag_1924): ABC-type transport system permease protein (probable substrate iron) [K02011]
  Nmag_3222: ABC-type transport system ATP-binding protein [K02010; EC 7.2.2.7]
  thiB1 (Nmag_0460): ABC-type transport system periplasmic substrate-binding protein (probable substrate thiamine) [K02064]
  thiB2 (Nmag_1940): ABC-type transport system periplasmic substrate-binding protein (probable substrate thiamine) [K02064]
  thiP (Nmag_0461): ABC-type transport system permease protein (probable substrate thiamine) [K02063]
  thiQ (Nmag_0462): ABC-type transport system ATP-binding protein (probable substrate thiamine) [K02062; EC 7.6.2.15]
  Nmag_0081: ABC-type transport system periplasmic substrate-binding protein (probable substrate spermidine/putrescine) [K11069]
  Nmag_0096: ABC-type transport system periplasmic substrate-binding protein (probable substrate spermidine/putrescine) [K11069]
  Nmag_0100: ABC-type transport system periplasmic substrate-binding protein (probable substrate spermidine/putrescine) [K11069]
  Nmag_0104: ABC-type transport system periplasmic substrate-binding protein (probable substrate spermidine/putrescine) [K11069]
  Nmag_0106: ABC-type transport system periplasmic substrate-binding protein (probable substrate spermidine/putrescine) [K11069]
  Nmag_0319: ABC-type transport system periplasmic substrate-binding protein [K11069]
  Nmag_3851: ABC-type transport system periplasmic substrate-binding protein [K11069]
  Nmag_3861: ABC-type transport system periplasmic substrate-binding protein (probable substrate spermidine/putrescine) [K11069]
  Nmag_0084: ABC-type transport system permease protein (probable substrate spermidine/putrescine) [K11070]
  Nmag_0103: ABC-type transport system permease protein (probable substrate spermidine/putrescine) [K11070]
  Nmag_0322: ABC-type transport system permease protein [K11070]
  Nmag_3854: ABC-type transport system permease protein [K11070]
  Nmag_0083: ABC-type transport system permease protein (probable substrate spermidine/putrescine) [K11071]
  Nmag_0102: ABC-type transport system permease protein (probable substrate spermidine/putrescine) [K11071]
  Nmag_0321: ABC-type transport system permease protein [K11071]
  Nmag_3853: ABC-type transport system permease protein [K11071]
  Nmag_3863: ABC-type transport system permease protein (probable substrate spermidine/putrescine) [K11071]
  Nmag_0082: ABC-type transport system ATP-binding protein (probable substrate spermidine/putrescine) [K11072; EC 7.6.2.11]
  Nmag_0101: ABC-type transport system ATP-binding protein (probable substrate spermidine/putrescine) [K11072; EC 7.6.2.11]
  Nmag_0320: ABC-type transport system ATP-binding protein [K11072; EC 7.6.2.11]
  Nmag_3852: ABC-type transport system ATP-binding protein [K11072; EC 7.6.2.11]
  Nmag_3862: ABC-type transport system ATP-binding protein (probable substrate spermidine/putrescine) [K11072; EC 7.6.2.11]
  tsgD (Nmag_0010): ABC-type transport system ATP-binding protein (probable substrate sugar) [K10112; EC 7.5.2.-]
  Nmag_1150: ABC-type transport system ATP-binding protein (probable substrate sugar) [K10112; EC 7.5.2.-]
  Nmag_2238: ABC-type transport system ATP-binding protein [K10112; EC 7.5.2.-]
  Nmag_3878: ABC-type transport system ATP-binding protein (probable substrate sugar) [K10112; EC 7.5.2.-]
  Nmag_1151: ABC-type transport system periplasmic substrate-binding protein (probable substrate sugar) [K15770]
  Nmag_1152: ABC-type transport system permease protein (probable substrate sugar) [K15771]
  Nmag_1153: ABC-type transport system permease protein (probable substrate sugar) [K15772]
  tsgA (Nmag_0013): ABC-type transport system periplasmic substrate-binding protein (probable substrate sugar) [K10236]
  tsgB (Nmag_0012): ABC-type transport system permease protein (probable substrate sugar) [K10237]
  tsgC (Nmag_0011): ABC-type transport system permease protein (probable substrate sugar) [K10238]
  pstS1 (Nmag_0494): ABC-type transport system periplasmic substrate-binding protein (probable substrate phosphate) [K02040]
  pstS2 (Nmag_2358): ABC-type transport system periplasmic substrate-binding protein (probable substrate phosphate) [K02040]
  Nmag_2549: ABC-type transport system periplasmic substrate-binding protein [K02040]
  pstC1 (Nmag_0493): ABC-type transport system permease protein (probable substrate phosphate) [K02037]
  pstC2 (Nmag_2359): ABC-type transport system permease protein (probable substrate phosphate) [K02037]
  Nmag_2548: ABC-type transport system permease protein [K02037]
  pstA1 (Nmag_0492): ABC-type transport system permease protein (probable substrate phosphate) [K02038]
  pstA2 (Nmag_2360): ABC-type transport system permease protein (probable substrate phosphate) [K02038]
  Nmag_2547: ABC-type transport system permease protein [K02038]
  pstB1 (Nmag_0491): ABC-type transport system ATP-binding protein (probable substrate phosphate) [K02036; EC 7.3.2.1]
  pstB2 (Nmag_2361): ABC-type transport system ATP-binding protein (probable substrate phosphate) [K02036; EC 7.3.2.1]
  Nmag_2546: ABC-type transport system ATP-binding protein [K02036; EC 7.3.2.1]
  phnD1 (Nmag_0438): ABC-type transport system periplasmic substrate-binding protein (probable substrate phosphate/phosphonate) [K02044]
  phnD2 (Nmag_1684): ABC-type transport system periplasmic substrate-binding protein (probable substrate phosphate/phosphonate) [K02044]
  phnD3 (Nmag_2366): ABC-type transport system periplasmic substrate-binding protein (probable substrate phosphate/phosphonate) [K02044]
  phnE1 (Nmag_0436): ABC-type transport system permease protein (probable substrate phosphate/phosphonate) [K02042]
  phnE2 (Nmag_1682): ABC-type transport system permease protein (probable substrate phosphate/phosphonate) [K02042]
  phnE3 (Nmag_2368): ABC-type transport system permease protein (probable substrate phosphate/phosphonate) [K02042]
  phnE4 (Nmag_2369): ABC-type transport system permease protein (probable substrate phosphate/phosphonate) [K02042]
  phnC1 (Nmag_0437): ABC-type transport system ATP-binding protein (probable substrate phosphate/phosphonate) [K02041; EC 7.3.2.2]
  phnC2 (Nmag_1683): ABC-type transport system ATP-binding protein (probable substrate phosphate/phosphonate) [K02041; EC 7.3.2.2]
  phnC3 (Nmag_2367): ABC-type transport system ATP-binding protein (probable substrate phosphate/phosphonate) [K02041; EC 7.3.2.2]
  Nmag_1254: ABC-type transport system periplasmic substrate-binding protein (probable substrate branched-chain amino acids) [K01999]
  Nmag_1387: chemotactic signal transduction system periplasmic substrate-binding protein [K01999]
  livJ2 (Nmag_2173): ABC-type transport system periplasmic substrate-binding protein (probable substrate branched-chain amino acids) [K01999]
  livH2 (Nmag_2176): ABC-type transport system permease protein (probable substrate branched-chain amino acids) [K01997]
  livH1 (Nmag_3086): ABC-type transport system permease protein (probable substrate branched-chain amino acids) [K01997]
  livM2 (Nmag_2177): ABC-type transport system permease protein (probable substrate branched-chain amino acids) [K01998]
  livM1 (Nmag_3087): ABC-type transport system permease protein (probable substrate branched-chain amino acids) [K01998]
  livG2 (Nmag_2174): ABC-type transport system ATP-binding protein (probable substrate branched-chain amino acids) [K01995]
  livG1 (Nmag_3088): ABC-type transport system ATP-binding protein (probable substrate branched-chain amino acids) [K01995]
  livF2 (Nmag_2175): ABC-type transport system ATP-binding protein (probable substrate branched-chain amino acids) [K01996]
  livF1 (Nmag_3089): ABC-type transport system ATP-binding protein (probable substrate branched-chain amino acids) [K01996]
  znuA1 (Nmag_0963): ABC-type transport system periplasmic substrate-binding protein (probable substrate zinc/manganese/metal ions) [K09815]
  znuA2 (Nmag_2005): ABC-type transport system periplasmic substrate-binding protein (probable substrate zinc) [K09815]
  znuA3 (Nmag_3480): ABC-type transport system periplasmic substrate-binding protein (probable substrate zinc) [K09815]
  znuB1 (Nmag_0965): ABC-type transport system permease protein (probable substrate zinc/manganese/metal ions) [K09816]
  znuB2 (Nmag_2006): ABC-type transport system permease protein (probable substrate zinc) [K09816]
  znuB3 (Nmag_3478): ABC-type transport system permease protein (probable substrate zinc) [K09816]
  znuC1 (Nmag_0964): ABC-type transport system ATP-binding protein (probable substrate zinc/manganese/metal ions) [K09817; EC 7.2.2.20]
  znuC3 (Nmag_3479): ABC-type transport system ATP-binding protein (probable substrate zinc) [K09817; EC 7.2.2.20]
  bioY (Nmag_0886): biotin transport protein BioY [K03523]
  bioN (Nmag_0888): ABC-type transport system permease protein (probable substrate biotin) [K16783]
  bioM (Nmag_0887): ABC-type transport system ATP-binding protein (probable substrate biotin) [K16784; EC 7.6.2.-]
  nosY (Nmag_2679): ABC-type transport system permease protein (probable substrate copper) [K19341]
  nosD1 (Nmag_2677): ABC-type transport system periplasmic substrate-binding protein (probable substrate copper) [K07218]
  nosF (Nmag_2678): ABC-type transport system ATP-binding protein (probable substrate copper) [K19340]
  Nmag_0152: ABC-type transport system ATP-binding/permease protein (probable substrate multidrug/lipids) [K11085; EC 7.5.2.6]
